Protein lipoylation via endogenous pathway in Buchnera aphidicola (Cinara tujafilina)

Class: Protein modification. Proteins placed by automatic annotation (unreviewed entries).

Sub-pathway: protein N(6)-(lipoyl)lysine from octanoyl-[acyl-carrier-protein]
Step 1 of 2: lipoyl(octanoyl) transferase (EC 2.3.1.181). Genes: lipB (BCTU_175, F7WZU2)
  octanoyl-[ACP] + L-lysyl-[protein] = N(6)-octanoyl-L-lysyl-[protein] + holo-[ACP] + H(+) [RHEA:17665]
Step 2 of 2: lipoyl synthase (EC 2.8.1.8). Genes: lipA (BCTU_176, F7WZA2)
  [[Fe-S] cluster scaffold protein carrying a second [4Fe-4S](2+) cluster] + N(6)-octanoyl-L-lysyl-[protein] + 2 oxidized [2Fe-2S]-[ferredoxin] + 2 S-adenosyl-L-methionine + 4 H(+) = [[Fe-S] cluster scaffold protein] + N(6)-[(R)-dihydrolipoyl]-L-lysyl-[protein] + 4 Fe(3+) + 2 hydrogen sulfide + 2 5'-deoxyadenosine + 2 L-methionine + 2 reduced [2Fe-2S]-[ferredoxin] [RHEA:16585]
